Organism: Kalanchoe laxiflora
Source: KlaxifloraCyc enzyme list, placed on PMN pathways by enzyme name (computationally predicted pathway/genome database)

Steps:
1. chorismate => prephenate (EC 5.4.99.5)
   enzyme: chorismate mutase, encoded by Kalax.0107s0036, Kalax.0107s0093, Kalax.0648s0003, Kalax.0152s0041, Kalax.0434s0027, Kalax.0208s0026, Kalax.0020s0124, Kalax.0847s0015
2. prephenate + L-glutamate <=> L-arogenate + 2-oxoglutarate (EC 2.6.1.79)
   no enzyme is linked to this step in the database
3. L-arogenate + NADP+ => L-tyrosine + CO2 + NADPH (EC 1.3.1.78)
   enzyme: arogenate dehydrogenase, encoded by Kalax.1076s0007, Kalax.0033s0067, Kalax.0245s0041, Kalax.0297s0041

Genes (12): Kalax.0107s0036, Kalax.0107s0093, Kalax.0648s0003, Kalax.0152s0041, Kalax.0434s0027, Kalax.0208s0026, Kalax.0020s0124, Kalax.0847s0015, Kalax.1076s0007, Kalax.0033s0067, Kalax.0245s0041, Kalax.0297s0041

Pathway name: L-tyrosine biosynthesis II

Identifier: PWY-3461
Synonyms: pretyrosine pathway
Pathway class: L-tyrosine Biosynthesis
Part of: superpathway of L-phenylalanine and L-tyrosine biosynthesis
Linked pathways: chorismate -> chorismate biosynthesis I
Evidence in the reference record: computational

Summary (from the reference record of this pathway):
The three aromatic amino acids, tryptophan, tyrosine, and phenylalanine, derived from the common precursor chorismate, are not only constituents of proteins but also precursors of many secondary metabolites found in plants. There are two possible routes to synthesize tyrosine from the intermediate prephenate: via arogenate by the activity of prephenate aminotransferase or via p-hydroxyphenylpyruvate by the activity of prephenate dehydrogenase. The p-hydroxyphenylpyruvate route has been confirmed in many microorganisms including E.coli and yeast. However, compiling evidence suggests that many plants employ the arogenate route. The alternative p-hydroxyphenylpyruvate route cannot be completely ruled out for plants based on the facts: 1) early studies detected prephenate dehydrogenase activity in mung bean shoots[PMID 4379953], 2) the Arabidopsis arogenate dehydrogenase TyrAAT2 presents a weak prephenate dehydrogenase activity[PMID 12354106], even though the high Km for prephenate and low specific activity of prephenate dehydrogenase reaction indicates the reaction is unlikely physiologically significant. The two alternative routes have been reported co-exist in many other microorganisms. Arogenate is the branch-point and the immediate precursor for the synthesis of both tyrosine and phenylalanine. Arogenate dehydrogenase is the key enzyme channeling arogenate towards tyrosine synthesis. Its activity is strongly feedback inhibited by tyrosine. The Arabidopsis arogenate dehydrogenase is strictly NADP-dependent, whereas the maize enzyme is strictly NAD-dependent[PMID 12354106].
